Nucleotide sugar metabolism in Leuconostoc mesenteroides subsp mesenteroides ATCC 8293
Subsystem of AGORA2 Leuconostoc mesenteroides subsp mesenteroides ATCC 8293, a genome-scale metabolic model of Leuconostoc mesenteroides subsp mesenteroides ATCC 8293, version 2.01. It holds 3 reactions and 4 genes.
Reactions are grouped by the subsystem they have in other AGORA2 strains.

reaction | equation | compartment | EC | gene rule | PMID
Glucose-1-Phosphate Thymidylyltransferase | dTTP + D-Glucose 1-phosphate + H+ -> dTDP-glucose(2-) + Diphosphate | cytoplasm | 2.7.7.24 | rfbA or rfbA | -
DTDPglucose 4, 6-Dehydratase | dTDP-glucose(2-) -> dTDP-4-dehydro-6-deoxy-alpha-D-glucose(2-) + H2O | cytoplasm | 4.2.1.46 | rfbB or rfbB | -
ATP:D-ribose-5-phosphate 1-phosphotransferase | ATP + alpha-D-Ribose 5-phosphate <-> ADP + H+ + D-Ribose 1,5-bisphosphate | cytoplasm | - | LEUM_RS09255 or LEUM_RS08705 or LEUM_RS08705 | -

Genes: rfbA, LEUM_RS09255, LEUM_RS08705, rfbB